L-methionine biosynthesis via de novo pathway in Kerstersia gyiorum

Class: Amino-acid biosynthesis. Proteins placed by automatic annotation (unreviewed entries).

Sub-pathway: L-homoserine from L-aspartate
Step 1 of 3: aspartate kinase (EC 2.7.2.4). Genes: AAV32_08485 (A0A171KSW5)
  L-aspartate + ATP = 4-phospho-L-aspartate + ADP [RHEA:23776]
Step 2 of 3: aspartate-semialdehyde dehydrogenase (EC 1.2.1.11). Genes: asd (AAV32_06355, A0A171KUR5)
  L-aspartate 4-semialdehyde + phosphate + NADP(+) = 4-phospho-L-aspartate + NADPH + H(+) [RHEA:24284]

Sub-pathway: L-methionine from L-homocysteine (MetE route)
Step 1 of 1: 5-methyltetrahydropteroyltriglutamate--homocysteine S-methyltransferase (EC 2.1.1.14). Genes: metE (AAV32_16105, A0A171KNU8)
  5-methyltetrahydropteroyltri-L-glutamate + L-homocysteine = tetrahydropteroyltri-L-glutamate + L-methionine [RHEA:21196]

Sub-pathway: O-succinyl-L-homoserine from L-homoserine
Step 1 of 1: homoserine O-succinyltransferase (EC 2.3.1.46). Genes: metX (AAV32_02770, A0A171KX65)
  L-homoserine + succinyl-CoA = O-succinyl-L-homoserine + CoA [RHEA:22008]

Not placed at a step:
Other members. Genes: AAV32_15710 (A0A171KNN7)
